Organism: Ilumatobacter coccineus YM16-304. Proteins placed by automatic annotation (unreviewed entries).

Sub-pathway: chorismate from D-erythrose 4-phosphate and phosphoenolpyruvate
Step 1 of 7: 3-deoxy-7-phosphoheptulonate synthase (EC 2.5.1.54). Genes: YM304_26780 (A0A6C7EAF2)
  D-erythrose 4-phosphate + phosphoenolpyruvate + H2O = 7-phospho-2-dehydro-3-deoxy-D-arabino-heptonate + phosphate [RHEA:14717]
Step 3 of 7: 3-dehydroquinate dehydratase (EC 4.2.1.10). Genes: aroQ (YM304_07100, A0A6C7DX08)
  3-dehydroquinate = 3-dehydroshikimate + H2O [RHEA:21096]
Step 4 of 7: shikimate dehydrogenase (NADP(+)) (EC 1.1.1.25). Genes: aroE (YM304_20320, A0A6C7EED6)
  shikimate + NADP(+) = 3-dehydroshikimate + NADPH + H(+) [RHEA:17737]
Step 5 of 7: shikimate kinase (EC 2.7.1.71). Genes: aroK (YM304_20350, A0A6C7EAX0)
  shikimate + ATP = 3-phosphoshikimate + ADP + H(+) [RHEA:13121]
Step 6 of 7: 3-phosphoshikimate 1-carboxyvinyltransferase (EC 2.5.1.19). Genes: aroA (YM304_25000, A0A6C7E4R3)
  3-phosphoshikimate + phosphoenolpyruvate = 5-O-(1-carboxyvinyl)-3-phosphoshikimate + phosphate [RHEA:21256]
Step 7 of 7: chorismate synthase (EC 4.2.3.5). Genes: aroC (YM304_20340, A0A6C7ECI5)
  5-O-(1-carboxyvinyl)-3-phosphoshikimate = chorismate + phosphate [RHEA:21020]

Pathway: chorismate biosynthesis (metabolic intermediate biosynthesis) in Ilumatobacter coccineus YM16-304.
